A KEGG organism pathway
Organism: Sphingobium wenxiniae (Prokaryotes > Bacteria > Alphaproteobacteria > Sphingobium)
Derived from the reference map by orthology, which does not show that the pathway is active here.

[Reaction sequence 1]
Step 1: Pyruvate => (S)-2-Acetolactate. (S)-2-Acetolactate + CO2 <=> 2 Pyruvate (R00226, EC 2.2.1.6). Catalysed by acetolactate synthase I/II/III large subunit: ATN00_16085; acetolactate synthase I/III small subunit: ATN00_16095.
Step 2: (S)-2-Acetolactate <=> 3-Hydroxy-3-methyl-2-oxobutanoic acid (R05071, EC 1.1.1.86). Catalysed by ketol-acid reductoisomerase: ATN00_16100.
Step 3: 3-Hydroxy-3-methyl-2-oxobutanoic acid <=> (R)-2,3-Dihydroxy-3-methylbutanoate. (R)-2,3-Dihydroxy-3-methylbutanoate + NADP+ <=> 3-Hydroxy-3-methyl-2-oxobutanoic acid + NADPH + H+ (R04440, EC 1.1.1.86). Catalysed by ketol-acid reductoisomerase: ATN00_16100.
  Alternative to steps 2-3: (S)-2-Acetolactate => (R)-2,3-Dihydroxy-3-methylbutanoate. (R)-2,3-Dihydroxy-3-methylbutanoate + NADP+ <=> (S)-2-Acetolactate + NADPH + H+ (R04439, EC 1.1.1.86). Catalysed by ketol-acid reductoisomerase: ATN00_16100.
Step 4: (R)-2,3-Dihydroxy-3-methylbutanoate => 3-Methyl-2-oxobutanoic acid. (R)-2,3-Dihydroxy-3-methylbutanoate <=> 3-Methyl-2-oxobutanoic acid + H2O (R04441, EC 4.2.1.9). Catalysed by dihydroxy-acid dehydratase: ATN00_13030.
Step 5: 3-Methyl-2-oxobutanoic acid => L-Valine. L-Valine + 2-Oxoglutarate <=> 3-Methyl-2-oxobutanoic acid + L-Glutamate (R01214, EC 2.6.1.42). Catalysed by branched-chain amino acid aminotransferase: ATN00_04150.
Step 6: New starting compound: 2-Oxobutanoate => (S)-2-Aceto-2-hydroxybutanoate. Pyruvate + 2-Oxobutanoate <=> (S)-2-Aceto-2-hydroxybutanoate + CO2 (R08648, EC 2.2.1.6). Catalysed by acetolactate synthase I/II/III large subunit: ATN00_16085; acetolactate synthase I/III small subunit: ATN00_16095.
Step 7: (S)-2-Aceto-2-hydroxybutanoate <=> (R)-3-Hydroxy-3-methyl-2-oxopentanoate (R05069, EC 1.1.1.86). Catalysed by ketol-acid reductoisomerase: ATN00_16100.
Step 8: (R)-3-Hydroxy-3-methyl-2-oxopentanoate <=> (R)-2,3-Dihydroxy-3-methylpentanoate. (R)-2,3-Dihydroxy-3-methylpentanoate + NADP+ <=> (R)-3-Hydroxy-3-methyl-2-oxopentanoate + NADPH + H+ (R05068, EC 1.1.1.86). Catalysed by ketol-acid reductoisomerase: ATN00_16100.
Step 9: (R)-2,3-Dihydroxy-3-methylpentanoate => (S)-3-Methyl-2-oxopentanoic acid. (R)-2,3-Dihydroxy-3-methylpentanoate <=> (S)-3-Methyl-2-oxopentanoic acid + H2O (R05070, EC 4.2.1.9). Catalysed by dihydroxy-acid dehydratase: ATN00_13030.
Step 10: (S)-3-Methyl-2-oxopentanoic acid => L-Isoleucine. L-Isoleucine + 2-Oxoglutarate <=> (S)-3-Methyl-2-oxopentanoic acid + L-Glutamate (R02199, EC 2.6.1.42). Catalysed by branched-chain amino acid aminotransferase: ATN00_04150.

[Reaction sequence 2]
Step 1: 3-Methyl-2-oxobutanoic acid + Acetyl-CoA => alpha-Isopropylmalate. alpha-Isopropylmalate + CoA <=> Acetyl-CoA + 3-Methyl-2-oxobutanoic acid + H2O (R01213, EC 2.3.3.13). Catalysed by 2-isopropylmalate synthase: ATN00_16120.
Step 2: alpha-Isopropylmalate <=> (2R,3S)-3-Isopropylmalate. alpha-Isopropylmalate <=> 2-Isopropylmaleate + H2O (R03968, EC 4.2.1.33). Catalysed by 3-isopropylmalate/(R)-2-methylmalate dehydratase large subunit: ATN00_18375; 3-isopropylmalate/(R)-2-methylmalate dehydratase small subunit: ATN00_18370. Then: (2R,3S)-3-Isopropylmalate <=> 2-Isopropylmaleate + H2O (R04001, EC 4.2.1.33). Catalysed by 3-isopropylmalate/(R)-2-methylmalate dehydratase large subunit: ATN00_18375; 3-isopropylmalate/(R)-2-methylmalate dehydratase small subunit: ATN00_18370.
Step 3: (2R,3S)-3-Isopropylmalate => 4-Methyl-2-oxopentanoate. (2R,3S)-3-Isopropylmalate + NAD+ <=> (2S)-2-Isopropyl-3-oxosuccinate + NADH + H+ (R04426, EC 1.1.1.85). Catalysed by 3-isopropylmalate dehydrogenase: ATN00_14485. Then: 4-Methyl-2-oxopentanoate + CO2 <=> (2S)-2-Isopropyl-3-oxosuccinate (R01652). Non-enzymatic.

[Reaction sequence 3 (genes listed for only part of it)]
Step 1: Pyruvate => (R)-2-Methylmalate. Reaction R07399. No gene is listed for this step.
Step 2: (R)-2-Methylmalate => 2-Methylmaleate. (R)-2-Methylmalate <=> 2-Methylmaleate + H2O (R03896, EC 4.2.1.35). Catalysed by 3-isopropylmalate/(R)-2-methylmalate dehydratase large subunit: ATN00_18375; 3-isopropylmalate/(R)-2-methylmalate dehydratase small subunit: ATN00_18370.
Step 3: 2-Methylmaleate => D-erythro-3-Methylmalate. 2-Methylmaleate + H2O <=> D-erythro-3-Methylmalate (R03898, EC 4.2.1.35). Catalysed by 3-isopropylmalate/(R)-2-methylmalate dehydratase large subunit: ATN00_18375; 3-isopropylmalate/(R)-2-methylmalate dehydratase small subunit: ATN00_18370.
Step 4: D-erythro-3-Methylmalate => 2-Oxobutanoate. 2-Oxobutanoate + CO2 + NADH + H+ <=> D-erythro-3-Methylmalate + NAD+ (R00994, EC 1.1.1.85). Catalysed by 3-isopropylmalate dehydrogenase: ATN00_14485.

[Further reactions]
  L-Threonine => 2-Oxobutanoate. L-Threonine <=> 2-Oxobutanoate + Ammonia (R00996, EC 4.3.1.19). Catalysed by threonine dehydratase: ATN00_15835.
  L-Leucine <=> 4-Methyl-2-oxopentanoate. L-Leucine + 2-Oxoglutarate <=> 4-Methyl-2-oxopentanoate + L-Glutamate (R01090, EC 2.6.1.42). Catalysed by branched-chain amino acid aminotransferase: ATN00_04150.

This pathway is Valine, leucine and isoleucine biosynthesis - Sphingobium wenxiniae.
KEGG pathway sbd00290
Class: Metabolism > Amino acid metabolism

[Modules complete in this genome]
  Valine/isoleucine biosynthesis, pyruvate => valine / 2-oxobutanoate => isoleucine (M00019)
  Isoleucine biosynthesis, threonine => 2-oxobutanoate => isoleucine (M00570)
  Leucine biosynthesis, 2-oxoisovalerate => 2-oxoisocaproate (M00432)
